Pinene, camphor and geraniol degradation - Paracidovorax avenae
KEGG pathway aaa00907
Organism: Paracidovorax avenae (Prokaryotes > Bacteria > Betaproteobacteria > Paracidovorax)
Genes are placed on KEGG's reference pathway by orthology. The organism may not use every step.
Class: Metabolism > Metabolism of terpenoids and polyketides

## Reactions
* Geranoyl-CoA => 3-(4-Methylpent-3-en-1-yl)pent-2-enedioyl-CoA. ATP + Geranoyl-CoA + HCO3- <=> ADP + Orthophosphate + 3-(4-Methylpent-3-en-1-yl)pent-2-enedioyl-CoA (R03494, EC 6.4.1.5). Catalysed by geranyl-CoA carboxylase alpha subunit: Acav_0072; geranyl-CoA carboxylase beta subunit: Acav_0073.
* 3-Hydroxy-3-(4-methylpent-3-en-1-yl)glutaryl-CoA => 7-Methyl-3-oxo-6-octenoyl-CoA. 3-Hydroxy-3-(4-methylpent-3-en-1-yl)glutaryl-CoA <=> 7-Methyl-3-oxo-6-octenoyl-CoA + Acetate (R08090, EC 4.1.3.4). Catalysed by hydroxymethylglutaryl-CoA lyase: Acav_1682, Acav_4249, Acav_1425.
* 7-Methyl-3-oxo-6-octenoyl-CoA => 5-Methylhex-4-enoyl-CoA. 7-Methyl-3-oxo-6-octenoyl-CoA + CoA <=> 5-Methylhex-4-enoyl-CoA + Acetyl-CoA (R08091, EC 2.3.1.16). Catalysed by acetyl-CoA acyltransferase: Acav_4000.
* (2E)-5-Methylhexa-2,4-dienoyl-CoA => 3-Hydroxy-5-methylhex-4-enoyl-CoA. (2E)-5-Methylhexa-2,4-dienoyl-CoA + H2O <=> 3-Hydroxy-5-methylhex-4-enoyl-CoA (R08093, EC 4.2.1.17). Catalysed by enoyl-CoA hydratase: Acav_0832.
* 5-Methyl-3-oxo-4-hexenoyl-CoA => 3-Methylcrotonyl-CoA. 5-Methyl-3-oxo-4-hexenoyl-CoA + CoA <=> 3-Methylcrotonyl-CoA + Acetyl-CoA (R08095, EC 2.3.1.16). Catalysed by acetyl-CoA acyltransferase: Acav_4000.
* cis-2-Methyl-5-isopropylhexa-2,5-dienoyl-CoA => 3-Hydroxy-2,6-dimethyl-5-methylene-heptanoyl-CoA. cis-2-Methyl-5-isopropylhexa-2,5-dienoyl-CoA + H2O <=> 3-Hydroxy-2,6-dimethyl-5-methylene-heptanoyl-CoA (R06411, EC 4.2.1.17). Catalysed by enoyl-CoA hydratase: Acav_0832.
* trans-2-Methyl-5-isopropylhexa-2,5-dienoyl-CoA => 3-Hydroxy-2,6-dimethyl-5-methylene-heptanoyl-CoA. trans-2-Methyl-5-isopropylhexa-2,5-dienoyl-CoA + H2O <=> 3-Hydroxy-2,6-dimethyl-5-methylene-heptanoyl-CoA (R06412, EC 4.2.1.17). Catalysed by enoyl-CoA hydratase: Acav_0832.
* Links (R)-(+)-Citronellal and Citronellate. (R)-(+)-Citronellal + NAD+ + H2O <=> Citronellate + NADH + H+ (R08087, EC 1.2.1.-). Catalysed by citronellol/citronellal dehydrogenase: Acav_0070.
* Links (S)-(-)-Citronellal and Citronellate. (S)-(-)-Citronellal + NAD+ + H2O <=> Citronellate + NADH + H+ (R08096, EC 1.2.1.-). Catalysed by citronellol/citronellal dehydrogenase: Acav_0070.
* Links beta-Citronellol and (R)-(+)-Citronellal. beta-Citronellol + NAD+ <=> (R)-(+)-Citronellal + NADH + H+ (R10125, EC 1.1.1.-). Catalysed by citronellol/citronellal dehydrogenase: Acav_0070.
* Links (-)-Citronellol and (S)-(-)-Citronellal. (-)-Citronellol + NAD+ <=> (S)-(-)-Citronellal + NADH + H+ (R10126, EC 1.1.1.-). Catalysed by citronellol/citronellal dehydrogenase: Acav_0070.
